Transport, Outer Membrane in Sanguibacteroides justesenii OUH 308042
Subsystem of EMBL GEMs Sanguibacteroides justesenii OUH 308042, a genome-scale metabolic model of Sanguibacteroides justesenii OUH 308042. It holds 12 reactions and 7 genes.
The model file names no subsystems; reactions are grouped by the subsystem or pathway that their identifiers have in BiGG, VMH, KEGG or MetaCyc, so a group may be only a fragment of its pathway.

1. 2-oxobutanoate transport via diffusion (extracellular to periplasm)
   2-Oxobutanoate [extracellular space] ⇌ 2-Oxobutanoate [periplasm]
   Genes: WP_041503868.1

2. 3OXOADPt LPAREN ex RPAREN
   3-Oxoadipate [extracellular space] ⇌ 3-Oxoadipate [periplasm]

3. 4-Hydroxybenzoate transport (extracellular)
   4-Hydroxybenzoate [extracellular space] ⇌ 4-Hydroxybenzoate [periplasm]
   Genes: WP_041503868.1

4. Arsenate transporter (extracellular to periplasm)
   Arsenate [extracellular space] ⇌ Arsenate [periplasm]
   Genes: WP_041503868.1

5. Fe-enterobactin transport via ton system (extracellular)
   Fe-enterobactin [extracellular space] + H+ [periplasm] → H+ [cytosol] + Fe-enterobactin [periplasm]

6. Guanine transport via diffusion (extracellular to periplasm)
   Guanine [extracellular space] ⇌ Guanine [periplasm]
   Genes: WP_041503868.1

7. KDO(2)-lipid IV A transport via vector (periplasm to extracellular)
   KDO(2)-lipid IV(A) [periplasm] → KDO(2)-lipid IV(A) [extracellular space]

8. Toluene  outer membrane porin transport
   Toluene [extracellular space] ⇌ Toluene [periplasm]
   Genes: WP_041503868.1 or WP_041504820.1

9. Novobiocin transport via diffusion (extracellular to periplasm)
   Novobiocin [extracellular space] ⇌ Novobiocin [periplasm]
   Genes: none (spontaneous)

10. Novobiocin transport via TolC system
   H+ [periplasm] + Novobiocin [periplasm] → H+ [cytosol] + Novobiocin [extracellular space]
   Genes: (WP_041504399.1 and WP_041505145.1 and WP_041505337.1) or (WP_041504399.1 and WP_041505337.1 and WP_052634732.1) or (WP_041505337.1 and WP_041505488.1 and WP_052634732.1)

11. Rifampin transport via diffusion (extracellular to periplasm)
   Rifampin [extracellular space] ⇌ Rifampin [periplasm]
   Genes: none (spontaneous)

12. Rifampin transport via TolC system
   H+ [periplasm] + Rifampin [periplasm] → H+ [cytosol] + Rifampin [extracellular space]
   Genes: (WP_041504399.1 and WP_041505145.1 and WP_041505337.1) or (WP_041504399.1 and WP_041505337.1 and WP_052634732.1) or (WP_041505337.1 and WP_041505488.1 and WP_052634732.1)

Genes: WP_041503868.1, WP_041504399.1, WP_041505145.1, WP_041505337.1, WP_052634732.1, WP_041505488.1, WP_041504820.1